MapMan bin: RNA biosynthesis > transcriptional regulation > transcription factor (HSF)
Species: Tarenaya hassleriana
Database: MapMan bin assignment (PLAZA 5.0)
Identifier: 15.5.13
Parent bin: RNA biosynthesis > transcriptional regulation

Genes assigned to this bin (29):
THA.LOC104818571 THA.LOC104806697 THA.LOC104804588 THA.LOC104803968 THA.LOC104826933 THA.LOC104825575 THA.LOC104814424 THA.LOC104807583 THA.LOC104814369 THA.LOC104820891 THA.LOC104819233 THA.LOC104808691 THA.LOC104820190 THA.LOC104824437 THA.LOC104812757 THA.LOC104813016 THA.LOC104817566 THA.LOC104806169 THA.LOC104816373 THA.LOC104821256 THA.LOC104808761 THA.LOC104827204 THA.LOC104798435 THA.LOC104807099 THA.LOC104814679
THA.LOC104826063 THA.LOC104800456 THA.LOC104803048 THA.LOC104801831
